Organism: Chelydra serpentina. Proteins placed by automatic annotation (unreviewed entries).

Member: alpha-1,6-mannosyl-glycoprotein 2-beta-N-acetylglucosaminyltransferase (EC 2.4.1.143). Genes: ENSCSRG00000019103.1 (A0A8C3TAL2)
  an N(4)-{beta-D-GlcNAc-(1->2)-alpha-D-Man-(1->3)-[alpha-D-Man-(1->6)]-beta-D-Man-(1->4)-beta-D-GlcNAc-(1->4)-beta-D-GlcNAc}-L-asparaginyl-[protein] + UDP-N-acetyl-alpha-D-glucosamine = N(4)-{beta-D-GlcNAc-(1->2)-alpha-D-Man-(1->3)-[beta-D-GlcNAc-(1->2)-alpha-D-Man-(1->6)]-beta-D-Man-(1->4)-beta-D-GlcNAc-(1->4)-beta-D-GlcNAc}-L-asparaginyl-[protein] + UDP + H(+) [RHEA:12941]
Member: glycoprotein 6-alpha-L-fucosyltransferase (EC 2.4.1.68). Genes: ENSCSRG00000005818.1 (A0A8C3S1Y4)
  N(4)-{beta-D-GlcNAc-(1->2)-alpha-D-Man-(1->3)-[beta-D-GlcNAc-(1->2)-alpha-D-Man-(1->6)]-beta-D-Man-(1->4)-beta-D-GlcNAc-(1->4)-beta-D-GlcNAc}-L-asparaginyl-[protein] + GDP-beta-L-fucose = an N(4)-{beta-D-GlcNAc-(1->2)-alpha-D-Man-(1->3)-[beta-D-GlcNAc-(1->2)-alpha-D-Man-(1->6)]-beta-D-Man-(1->4)-beta-D-GlcNAc-(1->4)-[alpha-L-Fuc-(1->6)]-beta-D-GlcNAc}-L-asparaginyl-[protein] + GDP + H(+) [RHEA:12985]
Member: UDP-N-acetylglucosamine--dolichyl-phosphate N-acetylglucosaminephosphotransferase (EC 2.7.8.15). Genes: ENSCSRG00000013426.1 (A0A8C3XRK5)
  a di-trans,poly-cis-dolichyl phosphate + UDP-N-acetyl-alpha-D-glucosamine = an N-acetyl-alpha-D-glucosaminyl-diphospho-di-trans,poly-cis-dolichol + UMP [RHEA:13289]
Member: dolichyldiphosphatase (EC 3.6.1.43). Genes: ENSCSRG00000018592.1 (A0A8C3XV23)
  a di-trans,poly-cis-dolichyl diphosphate + H2O = a di-trans,poly-cis-dolichyl phosphate + phosphate + H(+) [RHEA:14385]
Member: xylosylprotein 4-beta-galactosyltransferase (EC 2.4.1.133). Genes: ENSCSRG00000021510.1 (A0A8C3XWK2)
  3-O-(beta-D-xylosyl)-L-seryl-[protein] + UDP-alpha-D-galactose = 3-O-(beta-D-galactosyl-(1->4)-beta-D-xylosyl)-L-seryl-[protein] + UDP + H(+) [RHEA:15297]
Member: N-acetylgalactosaminide beta-1,3-galactosyltransferase (EC 2.4.1.122). Genes: ENSCSRG00000008464.1 (A0A8C3S8I7), ENSCSRG00000008762.1 (A0A8C3SC70), ENSCSRG00000008718.1 (A0A8C3SDY7)
  an N-acetyl-alpha-D-galactosaminyl derivative + UDP-alpha-D-galactose = a beta-D-galactosyl-(1->3)-N-acetyl-alpha-D-galactosaminyl derivative + UDP + H(+) [RHEA:15621]
Member: alpha-1,6-mannosyl-glycoprotein 6-beta-N-acetylglucosaminyltransferase (EC 2.4.1.155). Genes: ENSCSRG00000002062.1 (A0A8C3RP20), ENSCSRG00000013243.1 (A0A8C3SQT4)
  N(4)-{beta-D-GlcNAc-(1->2)-[beta-D-GlcNAc-(1->4)]-alpha-D-Man-(1->3)-[beta-D-GlcNAc-(1->2)-alpha-D-Man-(1->6)]-beta-D-Man-(1->4)-beta-D-GlcNAc-(1->4)-beta-D-GlcNAc}-L-asparaginyl-[protein] + UDP-N-acetyl-alpha-D-glucosamine = N(4)-{beta-D-GlcNAc-(1->2)-[beta-D-GlcNAc-(1->4)]-alpha-D-Man-(1->3)-[beta-D-GlcNAc-(1->2)-[beta-D-GlcNAc-(1->6)]-alpha-D-Man-(1->6)]-beta-D-Man-(1->4)-beta-D-GlcNAc-(1->4)-beta-D-GlcNAc}-L-asparaginyl-[protein] + UDP + H(+) [RHEA:16921]
Member: dolichyl-phosphate-mannose--protein mannosyltransferase (EC 2.4.1.109). Genes: ENSCSRG00000001465.1 (A0A8C3RNS7)
  a di-trans,poly-cis-dolichyl beta-D-mannosyl phosphate + L-seryl-[protein] = 3-O-(alpha-D-mannosyl)-L-seryl-[protein] + a di-trans,poly-cis-dolichyl phosphate + H(+) [RHEA:17377]
  a di-trans,poly-cis-dolichyl beta-D-mannosyl phosphate + L-threonyl-[protein] = 3-O-(alpha-D-mannosyl)-L-threonyl-[protein] + a di-trans,poly-cis-dolichyl phosphate + H(+) [RHEA:53396]
Member: N-acetyllactosamine synthase (EC 2.4.1.90). Genes: ENSCSRG00000009327.1 (A0A8C3SBC9), ENSCSRG00000009563.1 (A0A8C3SEI8), ENSCSRG00000009655.1 (A0A8C3SER6)
  N-acetyl-D-glucosamine + UDP-alpha-D-galactose = beta-D-galactosyl-(1->4)-N-acetyl-D-glucosamine + UDP + H(+) [RHEA:17745]
Member: N-acetyllactosamine synthase (EC 2.4.1.90); neolactotriaosylceramide beta-1,4-galactosyltransferase (EC 2.4.1.275); beta-N-acetylglucosaminylglycopeptide beta-1,4-galactosyltransferase (EC 2.4.1.38). Genes: ENSCSRG00000011430.1 (A0A8C3SIT0), ENSCSRG00000008117.1 (A0A8C3XNE5)
  N-acetyl-D-glucosamine + UDP-alpha-D-galactose = beta-D-galactosyl-(1->4)-N-acetyl-D-glucosamine + UDP + H(+) [RHEA:17745]
  a beta-D-GlcNAc-(1->3)-beta-D-Gal-(1->4)-beta-D-Glc-(1<->1)-Cer(d18:1(4E)) + UDP-alpha-D-galactose = a neolactoside nLc4Cer(d18:1(4E)) + UDP + H(+) [RHEA:31499]
  an N-acetyl-beta-D-glucosaminyl derivative + UDP-alpha-D-galactose = a beta-D-galactosyl-(1->4)-N-acetyl-beta-D-glucosaminyl derivative + UDP + H(+) [RHEA:22932]
  a neolactoside IV(3)-beta-GlcNAc-nLc4Cer + UDP-alpha-D-galactose = a neolactoside nLc6Cer + UDP + H(+) [RHEA:62548]
  a beta-D-glucosylceramide + UDP-alpha-D-galactose = a beta-D-galactosyl-(1->4)-beta-D-glucosyl-(1<->1)-ceramide + UDP + H(+) [RHEA:62552]
Member: dolichyl-phosphate beta-D-mannosyltransferase (EC 2.4.1.83). Genes: ENSCSRG00000002110.1 (A0A8C3RQK0)
  a di-trans,poly-cis-dolichyl phosphate + GDP-alpha-D-mannose = a di-trans,poly-cis-dolichyl beta-D-mannosyl phosphate + GDP [RHEA:21184]
Member: dolichyl-diphosphooligosaccharide--protein glycotransferase (EC 2.4.99.18). Genes: ENSCSRG00000003720.1 (A0A8C3RTY2), ENSCSRG00000005239.1 (A0A8C3S3T3)
  a di-trans,poly-cis-dolichyl diphosphooligosaccharide + L-asparaginyl-[protein] = N(4)-(oligosaccharide-(1->4)-N-acetyl-beta-D-glucosaminyl-(1->4)-N-acetyl-beta-D-glucosaminyl)-L-asparaginyl-[protein] + a di-trans,poly-cis-dolichyl diphosphate + H(+) [RHEA:22980]
Member: galactosylgalactosylxylosylprotein 3-beta-glucuronosyltransferase (EC 2.4.1.135). Genes: ENSCSRG00000000400.1 (A0A8C3RM43), ENSCSRG00000009461.1 (A0A8C3SBK9), ENSCSRG00000009729.1 (A0A8C3SEQ4), ENSCSRG00000012915.1 (A0A8C3SN50)
  3-O-(beta-D-galactosyl-(1->3)-beta-D-galactosyl-(1->4)-beta-D-xylosyl)-L-seryl-[protein] + UDP-alpha-D-glucuronate = 3-O-(beta-D-GlcA-(1->3)-beta-D-Gal-(1->3)-beta-D-Gal-(1->4)-beta-D-Xyl)-L-seryl-[protein] + UDP + H(+) [RHEA:24168]
Member: GDP-Man:Man1GlcNAc2-PP-dolichol alpha-1,3-mannosyltransferase (EC 2.4.1.132); GDP-Man:Man2GlcNAc2-PP-dolichol alpha-1,6-mannosyltransferase (EC 2.4.1.257). Genes: ENSCSRG00000002640.1 (A0A8C3RSU7)
  a beta-D-Man-(1->4)-beta-D-GlcNAc-(1->4)-alpha-D-GlcNAc-diphospho-di-trans,poly-cis-dolichol + GDP-alpha-D-mannose = an alpha-D-Man-(1->3)-beta-D-Man-(1->4)-beta-D-GlcNAc-(1->4)-alpha-D-GlcNAc-diphospho-di-trans,poly-cis-dolichol + GDP + H(+) [RHEA:29515]
  an alpha-D-Man-(1->3)-beta-D-Man-(1->4)-beta-D-GlcNAc-(1->4)-alpha-D-GlcNAc-diphospho-di-trans,poly-cis-dolichol + GDP-alpha-D-mannose = an alpha-D-Man-(1->3)-[alpha-D-Man-(1->6)]-beta-D-Man-(1->4)-beta-D-GlcNAc-(1->4)-alpha-D-GlcNAc-diphospho-di-trans,poly-cis-dolichol + GDP + H(+) [RHEA:29519]
  an alpha-D-Man-(1->6)-beta-D-Man-(1->4)-beta-D-GlcNAc-(1->4)-alpha-D-GlcNAc-diphospho-di-trans,poly-cis-dolichol + GDP-alpha-D-mannose = an alpha-D-Man-(1->3)-[alpha-D-Man-(1->6)]-beta-D-Man-(1->4)-beta-D-GlcNAc-(1->4)-alpha-D-GlcNAc-diphospho-di-trans,poly-cis-dolichol + GDP + H(+) [RHEA:79027]
  a beta-D-Man-(1->4)-beta-D-GlcNAc-(1->4)-alpha-D-GlcNAc-diphospho-di-trans,poly-cis-dolichol + GDP-alpha-D-mannose = an alpha-D-Man-(1->6)-beta-D-Man-(1->4)-beta-D-GlcNAc-(1->4)-alpha-D-GlcNAc-diphospho-di-trans,poly-cis-dolichol + GDP + H(+) [RHEA:79023]
Member: GDP-Man:Man3GlcNAc2-PP-dolichol alpha-1,2-mannosyltransferase (EC 2.4.1.131). Genes: ENSCSRG00000009841.1 (A0A8C3SE81), ENSCSRG00000017737.1 (A0A8C3T906)
  an alpha-D-Man-(1->3)-[alpha-D-Man-(1->6)]-beta-D-Man-(1->4)-beta-D-GlcNAc-(1->4)-alpha-D-GlcNAc-diphospho-di-trans,poly-cis-dolichol + 2 GDP-alpha-D-mannose = an alpha-D-Man-(1->2)-alpha-D-Man-(1->2)-alpha-D-Man-(1->3)-[alpha-D-Man-(1->6)]-beta-D-Man-(1->4)-beta-D-GlcNAc-(1->4)-alpha-D-GlcNAc-diphospho-di-trans,poly-cis-dolichol + 2 GDP + 2 H(+) [RHEA:29523]
Member: dolichyl-P-Man:Man5GlcNAc2-PP-dolichol alpha-1,3-mannosyltransferase (EC 2.4.1.258). Genes: ENSCSRG00000009244.1 (A0A8C3SDI9)
  an alpha-D-Man-(1->2)-alpha-D-Man-(1->2)-alpha-D-Man-(1->3)-[alpha-D-Man-(1->6)]-beta-D-Man-(1->4)-beta-D-GlcNAc-(1->4)-alpha-D-GlcNAc-diphospho-di-trans,poly-cis-dolichol + a di-trans,poly-cis-dolichyl beta-D-mannosyl phosphate = an alpha-D-Man-(1->2)-alpha-D-Man-(1->2)-alpha-D-Man-(1->3)-[alpha-D-Man-(1->3)-alpha-D-Man-(1->6)]-beta-D-Man-(1->4)-beta-D-GlcNAc-(1->4)-alpha-D-GlcNAc-diphospho-di-trans,poly-cis-dolichol + a di-trans,poly-cis-dolichyl phosphate + H(+) [RHEA:29527]
Member: dolichyl-P-Man:Man7GlcNAc2-PP-dolichol alpha-1,6-mannosyltransferase (EC 2.4.1.260). Genes: ENSCSRG00000021483.1 (A0A8C3TJ13)
  an alpha-D-Man-(1->2)-alpha-D-Man-(1->2)-alpha-D-Man-(1->3)-[alpha-D-Man-(1->2)-alpha-D-Man-(1->3)-alpha-D-Man-(1->6)]-beta-D-Man-(1->4)-beta-D-GlcNAc-(1->4)-alpha-D-GlcNAc-diphospho-di-trans,poly-cis-dolichol + a di-trans,poly-cis-dolichyl beta-D-mannosyl phosphate = an alpha-D-Man-(1->2)-alpha-D-Man-(1->2)-alpha-D-Man-(1->3)-[alpha-D-Man-(1->2)-alpha-D-Man-(1->3)-[alpha-D-Man-(1->6)]-alpha-D-Man-(1->6)]-beta-D-Man-(1->4)-beta-D-GlcNAc-(1->4)-alpha-D-GlcNAc-diphospho-di-trans,poly-cis-dolichol + a di-trans,poly-cis-dolichyl phosphate + H(+) [RHEA:29535]
Member: dolichyl-P-Glc:Man9GlcNAc2-PP-dolichol alpha-1,3-glucosyltransferase (EC 2.4.1.267). Genes: ENSCSRG00000020161.1 (A0A8C3T9X4), ENSCSRG00000001854.1 (A0A8C3TF02)
  an alpha-D-Man-(1->2)-alpha-D-Man-(1->2)-alpha-D-Man-(1->3)-[alpha-D-Man-(1->2)-alpha-D-Man-(1->3)-[alpha-D-Man-(1->2)-alpha-D-Man-(1->6)]-alpha-D-Man-(1->6)]-beta-D-Man-(1->4)-beta-D-GlcNAc-(1->4)-alpha-D-GlcNAc-diphospho-di-trans,poly-cis-dolichol + a di-trans,poly-cis-dolichyl beta-D-glucosyl phosphate = an alpha-D-Glc-(1->3)-alpha-D-Man-(1->2)-alpha-D-Man-(1->2)-alpha-D-Man-(1->3)-[alpha-D-Man-(1->2)-alpha-D-Man-(1->3)-[alpha-D-Man-(1->2)-alpha-D-Man-(1->6)]-alpha-D-Man-(1->6)]-beta-D-Man-(1->4)-beta-D-GlcNAc-(1->4)-alpha-D-GlcNAc-diphospho-di-trans,poly-cis-dolichol + a di-trans,poly-cis-dolichyl phosphate + H(+) [RHEA:30635]
Member: glucosylceramide beta-1,4-galactosyltransferase (EC 2.4.1.274). Genes: ENSCSRG00000002291.1 (A0A8C3RPL3), ENSCSRG00000012246.1 (A0A8C3SJ82)
  a beta-D-glucosyl-(1<->1')-N-acylsphing-4-enine + UDP-alpha-D-galactose = a beta-D-Gal-(1->4)-beta-D-Glc-(1<->1)-Cer(d18:1(4E)) + UDP + H(+) [RHEA:31495]
Member: protein O-mannose beta-1,4-N-acetylglucosaminyltransferase (EC 2.4.1.312). Genes: ENSCSRG00000005570.1 (A0A8C3S159)
  3-O-(alpha-D-mannosyl)-L-threonyl-[protein] + UDP-N-acetyl-alpha-D-glucosamine = 3-O-(N-acetyl-beta-D-glucosaminyl-(1->4)-alpha-D-mannosyl)-L-threonyl-[protein] + UDP + H(+) [RHEA:37663]
Member. Genes: ENSCSRG00000011381.1 (A0A8C3SJT8)
  3-O-[beta-D-Xyl-(1->4)-Rib-ol-P-Rib-ol-P-3-beta-D-GalNAc-(1->3)-beta-D-GlcNAc-(1->4)-(O-6-P-alpha-D-Man)]-Thr-[protein] + UDP-alpha-D-glucuronate = 3-O-[beta-D-GlcA-(1->3)-beta-D-Xyl-(1->4)-Rib-ol-P-Rib-ol-P-3-beta-D-GalNAc-(1->3)-beta-D-GlcNAc-(1->4)-(O-6-P-alpha-D-Man)]-Thr-[protein] + UDP + H(+) [RHEA:46860]
Member. Genes: ENSCSRG00000011751.1 (A0A8C3SJW9), ENSCSRG00000006318.1 (A0A8C3XLN1)
  a ganglioside GM1 + GDP-beta-L-fucose = a ganglioside Fuc-GM1 + GDP + H(+) [RHEA:48292]
Member: polypeptide N-acetylgalactosaminyltransferase (EC 2.4.1.41). Genes: ENSCSRG00000000383.1 (A0A8C3RIN7), ENSCSRG00000004634.1 (A0A8C3RYK3), ENSCSRG00000006966.1 (A0A8C3S5Y2), ENSCSRG00000006733.1 (A0A8C3S885), ENSCSRG00000007660.1 (A0A8C3S8E0), ENSCSRG00000014080.1 (A0A8C3ST77), ENSCSRG00000019492.1 (A0A8C3TC18), ENSCSRG00000007041.1 (A0A8C3XM45)
  L-threonyl-[protein] + UDP-N-acetyl-alpha-D-galactosamine = a 3-O-[N-acetyl-alpha-D-galactosaminyl]-L-threonyl-[protein] + UDP + H(+) [RHEA:52424]
  L-seryl-[protein] + UDP-N-acetyl-alpha-D-galactosamine = a 3-O-[N-acetyl-alpha-D-galactosaminyl]-L-seryl-[protein] + UDP + H(+) [RHEA:23956]
Member: ditrans,polycis-polyprenyl diphosphate synthase [(2E,6E)-farnesyl diphosphate specific] (EC 2.5.1.87). Genes: ENSCSRG00000000348.1 (A0A8C3RJW5)
  n isopentenyl diphosphate + (2E,6E)-farnesyl diphosphate = a di-trans,poly-cis-polyprenyl diphosphate + n diphosphate [RHEA:53008]
Member: dolichyl-phosphate-mannose--protein mannosyltransferase (EC 2.4.1.109). Genes: ENSCSRG00000009309.1 (A0A8C3SD23), ENSCSRG00000001465.1 (A0A8C3XIM9)
  a di-trans,poly-cis-dolichyl beta-D-mannosyl phosphate + L-threonyl-[protein] = 3-O-(alpha-D-mannosyl)-L-threonyl-[protein] + a di-trans,poly-cis-dolichyl phosphate + H(+) [RHEA:53396]
  a di-trans,poly-cis-dolichyl beta-D-mannosyl phosphate + L-seryl-[protein] = 3-O-(alpha-D-mannosyl)-L-seryl-[protein] + a di-trans,poly-cis-dolichyl phosphate + H(+) [RHEA:17377]
Member: D-ribitol-5-phosphate cytidylyltransferase (EC 2.7.7.40). Genes: ENSCSRG00000011485.1 (A0A8C3SHF8)
  D-ribose 5-phosphate + CTP + H(+) = CDP-D-ribose + diphosphate [RHEA:53872]
  D-ribitol 5-phosphate + CTP + H(+) = CDP-L-ribitol + diphosphate [RHEA:12456]
  D-ribulose 5-phosphate + CTP + H(+) = CDP-D-ribulose + diphosphate [RHEA:53612]
Member. Genes: ENSCSRG00000008735.1 (A0A8C3SC51)
  3-O-(alpha-D-mannosyl)-L-threonyl-[protein] + UDP-N-acetyl-alpha-D-glucosamine = 3-O-(N-acetyl-beta-D-glucosaminyl-(1->2)-alpha-D-mannosyl)-L-threonyl-[protein] + UDP + H(+) [RHEA:54128]
Member. Genes: ENSCSRG00000008852.1 (A0A8C3S9I3)
  an N-acetyl-alpha-neuraminyl-(2->3)-beta-D-galactosyl-(1->4)-N-acetyl-beta-D-glucosaminyl derivative + GDP-beta-L-fucose = an alpha-Neu5Ac-(2->3)-beta-D-Gal-(1->4)-[alpha-L-Fuc-(1->3)]-beta-D-GlcNAc derivative + GDP + H(+) [RHEA:56076]
Member: 4-galactosyl-N-acetylglucosaminide 3-alpha-L-fucosyltransferase (EC 2.4.1.152). Genes: ENSCSRG00000004019.1 (A0A8C3XK56)
  an N-acetyl-alpha-neuraminyl-(2->3)-beta-D-galactosyl-(1->4)-N-acetyl-beta-D-glucosaminyl derivative + GDP-beta-L-fucose = an alpha-Neu5Ac-(2->3)-beta-D-Gal-(1->4)-[alpha-L-Fuc-(1->3)]-beta-D-GlcNAc derivative + GDP + H(+) [RHEA:56076]
  a beta-D-galactosyl-(1->4)-N-acetyl-beta-D-glucosaminyl derivative + GDP-beta-L-fucose = a beta-D-galactosyl-(1->4)-[alpha-L-fucosyl-(1->3)]-N-acetyl-beta-D-glucosaminyl derivative + GDP + H(+) [RHEA:14257]
  a neolactoside nLc4Cer + GDP-beta-L-fucose = a neolactoside III(3)-alpha-Fuc-nLc4Cer + GDP + H(+) [RHEA:48376]
  an alpha-Neu5Ac-(2->3)-beta-D-Gal-(1->4)-beta-D-GlcNAc-(1->3)-beta-D-Gal-(1->4)-beta-D-GlcNAc derivative + GDP-beta-L-fucose = an alpha-Neu5Ac-(2->3)-beta-D-Gal-(1->4)-beta-D-GlcNAc-(1->3)-beta-D-Gal-(1->4)-[alpha-L-Fuc-(1->3)]-beta-D-GlcNAc derivative + GDP + H(+) [RHEA:68044]
  alpha-D-galactosyl-(1->3)-beta-D-galactosyl-(1->4)-N-acetyl-beta-D-glucosaminyl-(1->3)-beta-D-galactosyl-(1->4)-beta-D-glucosyl-(1<->1')-ceramide + GDP-beta-L-fucose = a neolactoside IV(3)-alpha-Gal,III(3)-alpha-Fuc-nLc4Cer + GDP + H(+) [RHEA:48380]
  beta-D-Gal-(1->4)-beta-D-GlcNAc-(1->3)-beta-D-Gal-(1->4)-D-Glc + GDP-beta-L-fucose = beta-D-Gal-(1->4)-[alpha-L-Fuc-(1->3)]-beta-D-GlcNAc-(1->3)-beta-D-Gal-(1->4)-D-Glc + GDP + H(+) [RHEA:77187]
  alpha-N-glycoloylneuraminosyl-(2->3)-beta-D-galactosyl-(1->4)-N-acetyl-beta-D-glucosaminyl-(1->3)-beta-D-galactosyl-(1->4)-N-acetyl-beta-D-glucosaminyl-(1->3)-beta-D-galactosyl-(1->4)-beta-D-glucosyl-(1<->1')-ceramide + GDP-beta-L-fucose = alpha-N-glycoloylneuraminosyl-(2->3)-beta-D-galactosyl-(1->4)-N-acetyl-beta-D-glucosaminyl-(1->3)-beta-D-galactosyl-(1->4)-[alpha-L-fucosyl-(1->3)]-N-acetyl-beta-D-glucosaminyl-(1->3)-beta-D-galactosyl-(1->4)-beta-D-glucosyl-(1<->1')-ceramide + GDP + H(+) [RHEA:48388]
  an alpha-L-Fuc-(1->2)-beta-D-Gal-(1->4)-beta-D-GlcNAc derivative + GDP-beta-L-fucose = an alpha-L-Fuc-(1->2)-beta-D-Gal-(1->4)-[alpha-L-Fuc-(1->3)]-beta-D-GlcNAc derivative + GDP + H(+) [RHEA:77191]
Member: 4-galactosyl-N-acetylglucosaminide 3-alpha-L-fucosyltransferase (EC 2.4.1.152); 3-galactosyl-N-acetylglucosaminide 4-alpha-L-fucosyltransferase (EC 2.4.1.65). Genes: ENSCSRG00000009336.1 (A0A8C3SCW6)
  an N-acetyl-alpha-neuraminyl-(2->3)-beta-D-galactosyl-(1->4)-N-acetyl-beta-D-glucosaminyl derivative + GDP-beta-L-fucose = an alpha-Neu5Ac-(2->3)-beta-D-Gal-(1->4)-[alpha-L-Fuc-(1->3)]-beta-D-GlcNAc derivative + GDP + H(+) [RHEA:56076]
  a beta-D-galactosyl-(1->4)-N-acetyl-beta-D-glucosaminyl derivative + GDP-beta-L-fucose = a beta-D-galactosyl-(1->4)-[alpha-L-fucosyl-(1->3)]-N-acetyl-beta-D-glucosaminyl derivative + GDP + H(+) [RHEA:14257]
  an alpha-Neu5Ac-(2->3)-beta-D-Gal-(1->4)-beta-D-GlcNAc-(1->3)-beta-D-Gal-(1->4)-[alpha-L-Fuc-(1->3)]-beta-D-GlcNAc derivative + GDP-beta-L-fucose = an alpha-Neu5Ac-(2->3)-beta-D-Gal-(1->4)-[alpha-L-Fuc-(1->3)]-beta-D-GlcNAc-(1->3)-beta-D-Gal-(1->4)-[alpha-L-Fuc-(1->3)]-beta-D-GlcNAc derivative + GDP + H(+) [RHEA:52864]
  beta-D-galactosyl-(1->4)-N-acetyl-D-glucosamine + GDP-beta-L-fucose = beta-D-galactosyl-(1->4)-[alpha-L-fucosyl-(1->3)]-N-acetyl-D-glucosamine + GDP + H(+) [RHEA:62824]
  a beta-D-galactosyl-(1->3)-N-acetyl-beta-D-glucosaminyl derivative + GDP-beta-L-fucose = a beta-D-galactosyl-(1->3)-[alpha-L-fucosyl-(1->4)]-N-acetyl-beta-D-glucosaminyl derivative + GDP + H(+) [RHEA:23628]
  an alpha-Neu5Ac-(2->3)-beta-D-Gal-(1->3)-D-GlcNAc derivative + GDP-beta-L-fucose = an alpha-Neu5Ac-(2->3)-beta-D-Gal-(1->3)-[alpha-L-Fuc-(1->4)]-beta-D-GlcNAc derivative + GDP + H(+) [RHEA:62904]
Member: 4-galactosyl-N-acetylglucosaminide 3-alpha-L-fucosyltransferase (EC 2.4.1.152). Genes: ENSCSRG00000002134.1 (A0A8C3RP57), ENSCSRG00000008287.1 (A0A8C3S7V8)
  an N-acetyl-alpha-neuraminyl-(2->3)-beta-D-galactosyl-(1->4)-N-acetyl-beta-D-glucosaminyl derivative + GDP-beta-L-fucose = an alpha-Neu5Ac-(2->3)-beta-D-Gal-(1->4)-[alpha-L-Fuc-(1->3)]-beta-D-GlcNAc derivative + GDP + H(+) [RHEA:56076]
  a beta-D-galactosyl-(1->4)-N-acetyl-beta-D-glucosaminyl derivative + GDP-beta-L-fucose = a beta-D-galactosyl-(1->4)-[alpha-L-fucosyl-(1->3)]-N-acetyl-beta-D-glucosaminyl derivative + GDP + H(+) [RHEA:14257]
  an alpha-Neu5Ac-(2->3)-beta-D-Gal-(1->4)-beta-D-GlcNAc-(1->3)-beta-D-Gal-(1->4)-beta-D-GlcNAc derivative + GDP-beta-L-fucose = an alpha-Neu5Ac-(2->3)-beta-D-Gal-(1->4)-beta-D-GlcNAc-(1->3)-beta-D-Gal-(1->4)-[alpha-L-Fuc-(1->3)]-beta-D-GlcNAc derivative + GDP + H(+) [RHEA:68044]
  an alpha-Neu5Ac-(2->3)-beta-D-Gal-(1->4)-beta-D-GlcNAc6S derivative + GDP-beta-L-fucose = an alpha-Neu5Ac-(2->3)-beta-D-Gal-(1->4)-[alpha-L-Fuc-(1->3)]-beta-D-GlcNAc6S derivative + GDP + H(+) [RHEA:62004]
Member. Genes: ENSCSRG00000010436.1 (A0A8C3SE08), ENSCSRG00000013125.1 (A0A8C3SPS8), ENSCSRG00000019017.1 (A0A8C3TC04)
  N(4)-(alpha-D-Man-(1->2)-alpha-D-Man-(1->2)-alpha-D-Man-(1->3)-[alpha-D-Man-(1->2)-alpha-D-Man-(1->3)-[alpha-D-Man-(1->2)-alpha-D-Man-(1->6)]-alpha-D-Man-(1->6)]-beta-D-Man-(1->4)-beta-D-GlcNAc-(1->4)-beta-D-GlcNAc)-L-asparaginyl-[protein] (N-glucan mannose isomer 9A1,2,3B1,2,3) + UDP-alpha-D-glucose = N(4)-(alpha-D-Glc-(1->3)-alpha-D-Man-(1->2)-alpha-D-Man-(1->2)-alpha-D-Man-(1->3)-[alpha-D-Man-(1->2)-alpha-D-Man-(1->3)-[alpha-D-Man-(1->2)-alpha-D-Man-(1->6)]-alpha-D-Man-(1->6)]-beta-D-Man-(1->4)-beta-D-GlcNAc-(1->4)-beta-D-GlcNAc)-L-asparaginyl-[protein] + UDP + H(+) [RHEA:61304]
Member: peptide-O-fucosyltransferase (EC 2.4.1.221). Genes: ENSCSRG00000019179.1 (A0A8C3XUT6)
  L-seryl-[protein] + GDP-beta-L-fucose = 3-O-(alpha-L-fucosyl)-L-seryl-[protein] + GDP + H(+) [RHEA:63644]
  L-threonyl-[protein] + GDP-beta-L-fucose = 3-O-(alpha-L-fucosyl)-L-threonyl-[protein] + GDP + H(+) [RHEA:70491]
Member: peptide-O-fucosyltransferase (EC 2.4.1.221). Genes: ENSCSRG00000001937.1 (A0A8C3RSB7), ENSCSRG00000016582.1 (A0A8C3T1Q7)
  L-threonyl-[protein] + GDP-beta-L-fucose = 3-O-(alpha-L-fucosyl)-L-threonyl-[protein] + GDP + H(+) [RHEA:70491]
  L-seryl-[protein] + GDP-beta-L-fucose = 3-O-(alpha-L-fucosyl)-L-seryl-[protein] + GDP + H(+) [RHEA:63644]
Member: polyprenal reductase (EC 1.3.1.94); 3-oxo-5alpha-steroid 4-dehydrogenase (NADP(+)) (EC 1.3.1.22). Genes: ENSCSRG00000007016.1 (A0A8C3S5J8)
  a di-trans,poly-cis-dolichal + NADP(+) = a di-trans,poly-cis-polyprenal + NADPH + H(+) [RHEA:80727]
  a 3-oxo-5alpha-steroid + NADP(+) = a 3-oxo-Delta(4)-steroid + NADPH + H(+) [RHEA:54384]
  androst-4-ene-3,17-dione + NADPH + H(+) = 5alpha-androstan-3,17-dione + NADP(+) [RHEA:50816]
  17beta-hydroxy-5alpha-androstan-3-one + NADP(+) = testosterone + NADPH + H(+) [RHEA:50820]
Other members. Genes: ENSCSRG00000000475.1 (A0A8C3RK27), ENSCSRG00000003496.1 (A0A8C3RXK1), ENSCSRG00000004912.1 (A0A8C3RZD0), ENSCSRG00000005497.1 (A0A8C3RZV4), ENSCSRG00000006536.1 (A0A8C3S4Y6), ENSCSRG00000001700.1 (A0A8C3S806), ENSCSRG00000001495.1 (A0A8C3S859), ENSCSRG00000006966.1 (A0A8C3S8L7), ENSCSRG00000008546.1 (A0A8C3S8P3), ENSCSRG00000008207.1 (A0A8C3S8X8), ENSCSRG00000009159.1 (A0A8C3SF59), ENSCSRG00000011175.1 (A0A8C3SGY8), ENSCSRG00000011008.1 (A0A8C3SHR7), ENSCSRG00000011667.1 (A0A8C3SJJ0), ENSCSRG00000011755.1 (A0A8C3SLZ5), ENSCSRG00000012922.1 (A0A8C3SM18), ENSCSRG00000015196.1 (A0A8C3SX62), ENSCSRG00000015384.1 (A0A8C3SXN1), ENSCSRG00000015434.1 (A0A8C3SXU5), ENSCSRG00000016700.1 (A0A8C3SYJ9), ENSCSRG00000016864.1 (A0A8C3T2T4), ENSCSRG00000018852.1 (A0A8C3T7L7), ENSCSRG00000021389.1 (A0A8C3TH28), ENSCSRG00000002418.1 (A0A8C3XJQ3), ENSCSRG00000008265.1 (A0A8C3XN14), ENSCSRG00000015271.1 (A0A8C3XS37), ENSCSRG00000020032.1 (A0A8C3XW37), G0U57_016134 (A0A8T1S7V8), STT3A (G0U57_012105, A0A8T1SC66), DPAGT1 (G0U57_011509, A0A8T1SCY4), GALNT6 (G0U57_010975, A0A8T1SDG0), c1galt1b (G0U57_010997, A0A8T1SDG3), OSTC (G0U57_021219, A0A8T1SVN0), GALNT18 (G0U57_019963, A0A8T1SXD0), DOLPP1 (G0U57_018112, A0A8T1SZP8), NUS1 (G0U57_014450, A0A8T1T4G1), MGAT5 (G0U57_008242, A0A8T1T8N9), B3GAT3 (G0U57_006920, A0A8T1T9R4), DPM1 (G0U57_005905, A0A8T1TAY9), GALNT11 (G0U57_003098, A0A8T1TDJ8), RPN1 (G0U57_001484, A0A8T1TEY8), B4GALT6 (G0U57_015996, A0A8T1TIE3)

Pathway: protein glycosylation (protein modification) in Chelydra serpentina.
